# Lysine biosynthesis - Nitrosopumilus ureiphilus
KEGG pathway nue00300
Organism: Nitrosopumilus ureiphilus (Prokaryotes > Archaea > Nitrososphaerota > Nitrosopumilus)
The steps and any description are KEGG's general ones. This genome's genes are matched to them by orthology.
Class: Metabolism > Amino acid metabolism

Lysine biosynthesis, mediated by LysW, 2-aminoadipate => lysine (module M00031, complete in this genome):
Step 1: L-2-Aminoadipate => LysW-gamma-L-alpha-aminoadipate. L-2-Aminoadipate + alpha-Aminoadipate carrier protein LysW + ATP <=> LysW-gamma-L-alpha-aminoadipate + ADP + Orthophosphate (R09775, EC 6.3.2.43). Catalysed by [lysine-biosynthesis-protein LysW]---L-2-aminoadipate ligase: lysX (C5F50_09705), lysX (C5F50_09740).
Step 2: LysW-gamma-L-alpha-aminoadipate => LysW-gamma-L-alpha-aminoadipyl 6-phosphate. LysW-gamma-L-alpha-aminoadipate + ATP <=> LysW-gamma-L-alpha-aminoadipyl 6-phosphate + ADP (R09776, EC 2.7.2.17). Catalysed by [amino group carrier protein]-L-2-aminoadipate/L-glutamate 6-kinase: argB (C5F50_09715).
Step 3: LysW-gamma-L-alpha-aminoadipyl 6-phosphate => LysW-gamma-L-alpha-aminoadipate 6-semialdehyde. LysW-gamma-L-alpha-aminoadipyl 6-phosphate + NADPH + H+ <=> LysW-gamma-L-alpha-aminoadipate 6-semialdehyde + NADP+ + Orthophosphate (R09777, EC 1.2.1.103). Catalysed by [amino group carrier protein]-6-phospho-L-2-aminoadipate/5-phospho-L-glutamate reductase: C5F50_09710.
Step 4: LysW-gamma-L-alpha-aminoadipate 6-semialdehyde => LysW-gamma-L-lysine. LysW-gamma-L-alpha-aminoadipate 6-semialdehyde + L-Glutamate <=> LysW-gamma-L-lysine + 2-Oxoglutarate (R09778, EC 2.6.1.118). Catalysed by [amino-group carrier protein]-gamma-(L-lysyl/L-ornithyl)-L-glutamate aminotransferase: C5F50_09720.
Step 5: LysW-gamma-L-lysine => L-Lysine. LysW-gamma-L-lysine + H2O <=> L-Lysine + alpha-Aminoadipate carrier protein LysW (R09779, EC 3.5.1.130). Catalysed by [amino group carrier protein]-lysine/ornithine hydrolase: C5F50_09745.

Further reactions:
- L-Aspartate => 4-Phospho-L-aspartate. ATP + L-Aspartate <=> ADP + 4-Phospho-L-aspartate (R00480, EC 2.7.2.4). Catalysed by aspartate kinase: C5F50_01215, C5F50_12395.
- 4-Phospho-L-aspartate => L-Aspartate 4-semialdehyde. L-Aspartate 4-semialdehyde + Orthophosphate + NADP+ <=> 4-Phospho-L-aspartate + NADPH + H+ (R02291, EC 1.2.1.11). Catalysed by aspartate-semialdehyde dehydrogenase: asd (C5F50_11560).
- L-Homoserine <=> L-Aspartate 4-semialdehyde. L-Homoserine + NAD+ <=> L-Aspartate 4-semialdehyde + NADH + H+ (R01773, EC 1.1.1.3). Catalysed by homoserine dehydrogenase: C5F50_05215.
- L-Homoserine <=> L-Aspartate 4-semialdehyde. L-Homoserine + NADP+ <=> L-Aspartate 4-semialdehyde + NADPH + H+ (R01775, EC 1.1.1.3). Catalysed by homoserine dehydrogenase: C5F50_05215.

Other genes on the map:
- C5F50_09700: lysine biosynthesis protein LysW [K05826]
- C5F50_09735: lysine biosynthesis protein LysW [K05826]

Modules complete in this genome:
- Lysine biosynthesis, mediated by LysW, 2-aminoadipate => lysine (M00031)
